Pathway: Nitrogen metabolism - Moritella sp. 36
KEGG pathway moq00910
Organism: Moritella sp. 36 (Prokaryotes > Bacteria > other Gammaproteobacteria > Moritella)
Derived from the reference map by orthology, which does not show that the pathway is active here.
Only part of this genome's gene assignments is listed here.
Class: Metabolism > Energy metabolism

[Dissimilatory nitrate reduction, nitrate => ammonia (module M00530, complete in this genome)]
Step 1: Nitrate => Nitrite. Nitrite + Acceptor + H2O <=> Nitrate + Reduced acceptor (R00798, EC 1.7.99.-). Catalysed by nitrate reductase (cytochrome): napA (HWV03_12240). Alternatively: 2 Ferrocytochrome + Nitrate <=> 2 Ferricytochrome + Nitrite + H2O (R03071, EC 1.9.6.1). Catalysed by nitrate reductase (cytochrome): napA.
Step 2: Nitrite => Ammonia. Ammonia + 3 NAD+ + 2 H2O <=> Nitrite + 3 NADH + 3 H+ (R00787, EC 1.7.1.15). Catalysed by nitrite reductase (NADH) large subunit: nirB (HWV03_01570), nirB (HWV03_10105); nitrite reductase (NADH) small subunit: nirD (HWV03_01565), nirD (HWV03_10110).

[Further reactions]
- Ammonia => L-Glutamine. ATP + L-Glutamate + Ammonia <=> ADP + Orthophosphate + L-Glutamine (R00253, EC 6.3.1.2). Catalysed by glutamine synthetase: HWV03_13610, glnA (HWV03_21725).
- L-Glutamate <=> Ammonia. L-Glutamate + NAD+ + H2O <=> 2-Oxoglutarate + Ammonia + NADH + H+ (R00243, EC 1.4.1.2). Catalysed by glutamate dehydrogenase: HWV03_11565.
- L-Glutamate <=> Ammonia. L-Glutamate + NADP+ + H2O <=> 2-Oxoglutarate + Ammonia + NADPH + H+ (R00248, EC 1.4.1.13). Catalysed by glutamate synthase (NADPH) large chain: gltB (HWV03_04300).
- L-Glutamine => L-Glutamate. 2 L-Glutamate + NADP+ <=> L-Glutamine + 2-Oxoglutarate + NADPH + H+ (R00114, EC 1.4.1.13). Catalysed by glutamate synthase (NADPH) large chain: gltB.
- CO2 => HCO3-. HCO3- + H+ <=> CO2 + H2O (R10092, EC 4.2.1.1). Catalysed by carbonic anhydrase: can (HWV03_14220).
- Hydroxylamine => Ammonia. Ammonia + NAD+ + H2O <=> Hydroxylamine + NADH + H+ (R00143, EC 1.7.99.1). Catalysed by hydroxylamine reductase: hcp (HWV03_08200).

[Other genes on the map]
- HWV03_03790: NarK family nitrate/nitrite MFS transporter [K02575]

[Modules complete in this genome]
- Dissimilatory nitrate reduction, nitrate => ammonia (M00530)
